One subsystem of EMBL GEMs Kyrpidia tusciae DSM 2912, a genome-scale metabolic model of Kyrpidia tusciae DSM 2912: 14 reactions and 10 genes.
The model file names no subsystems; reactions are grouped by the subsystem or pathway that their identifiers have in BiGG, VMH, KEGG or MetaCyc, so a group may be only a fragment of its pathway.

reaction | equation | compartment | EC | gene rule | PMID
D-alanine-D-alanine dipeptidase | D-Alanyl-D-alanine + H2O => 2 D-Alanine | cytosol | 3.4.13.22 | WP_013075803.1 | -
L-alanyl-gamma-L-glutamate peptidase | L-alanine-L-glutamate + H2O => L-Alanine + L-Glutamate | cytosol | 3.4.13.18 | WP_013077029.1 | -
Murein D,D-endopeptidase (murein4px4px4p) (periplasm) | H2O + Three disacharide linked murein units (tetrapeptide crosslinked tetrapeptide (A2pm->D-ala) & tetrapeptide corsslinked tetrapeptide (A2pm->D-ala)) (middle of chain) => Three disacharide linked murein units (tetrapeptide crosslinked tetrapeptide (A2pm->D-ala), one uncrosslinked tetrapaptide) (middle of chain) | periplasm | - | - | -
Murein lytic transglycosylase (murein4px4p4p) (periplasm) | Three disacharide linked murein units (tetrapeptide crosslinked tetrapeptide (A2pm->D-ala), one uncrosslinked tetrapaptide) (middle of chain) => N-Acetyl-D-glucosamine(anhydrous)N-Acetylmuramyl-tetrapeptide + Two disacharide linked murein units, tetrapeptide corsslinked tetrapeptide (A2pm->D-ala) (middle of chain) | periplasm | - | WP_013075155.1 or WP_013076369.1 or WP_083780289.1 | -
N-Acetyl-D-glucosamine(anhydrous)N-Acetylmuramyl-tetrapeptide amidase (periplasm) | N-Acetyl-D-glucosamine(anhydrous)N-Acetylmuramyl-tetrapeptide + H2O => L-alanine-D-glutamate-meso-2,6-diaminoheptanedioate-D-alanine + N-Acetyl-D-glucosamine(anhydrous)N-Acetylmuramic acid | periplasm | - | WP_013074103.1 | -
Tetrapeptide L,D-carboxypeptidase (periplasm) | L-alanine-D-glutamate-meso-2,6-diaminoheptanedioate-D-alanine + H2O => L-alanine-D-glutamate-meso-2,6-diaminoheptanedioate + D-Alanine | periplasm | - | - | -
N-Acetyl-D-glucosamine(anhydrous)N-Acetylmuramyl-tetrapeptide L,D-carboxypeptidase (periplasmic) | N-Acetyl-D-glucosamine(anhydrous)N-Acetylmuramyl-tetrapeptide + H2O => D-Alanine + N-Acetyl-D-glucosamine(anhydrous)N-Acetylmuramyl-tripeptide | periplasm | - | - | -
N-Acetyl-D-glucosamine(anhydrous)N-Acetylmuramyl-tripeptide amidase (periplasm) | N-Acetyl-D-glucosamine(anhydrous)N-Acetylmuramyl-tripeptide + H2O => L-alanine-D-glutamate-meso-2,6-diaminoheptanedioate + N-Acetyl-D-glucosamine(anhydrous)N-Acetylmuramic acid | periplasm | - | WP_013074103.1 | -
Murein D,D-endopeptidase (murein4px4p) (periplasm) | H2O + Two disacharide linked murein units, tetrapeptide corsslinked tetrapeptide (A2pm->D-ala) (middle of chain) => Two linked disacharide tetrapeptide murein units (uncrosslinked, middle of chain) | periplasm | - | - | -
Murein lytic transglycosylase (murein4p4p) (periplasm) | Two linked disacharide tetrapeptide murein units (uncrosslinked, middle of chain) => 2 N-Acetyl-D-glucosamine(anhydrous)N-Acetylmuramyl-tetrapeptide | periplasm | - | WP_013075155.1 or WP_013076369.1 or WP_083780289.1 | -
Murein L,D-endopeptidase (murein3px3p) (periplasm) | H2O + Two disacharide linked murein units, tripeptide crosslinked tripeptide (A2pm->A2pm) (middle of chain) => Two linked disacharide tripeptide murein units (uncrosslinked, middle of chain) | periplasm | - | WP_013076137.1 or WP_041303933.1 or WP_052300619.1 or WP_052300675.1 | -
Murein lytic transglycosylase (murein3p3p) (periplasm) | Two linked disacharide tripeptide murein units (uncrosslinked, middle of chain) => 2 N-Acetyl-D-glucosamine(anhydrous)N-Acetylmuramyl-tripeptide | periplasm | - | WP_013075155.1 or WP_013076369.1 or WP_083780289.1 | -
Murein L,D-endopeptidase (murein5px3p) (periplasm) | H2O + Two disacharide linked murein units, pentapeptide corsslinked tripeptide (A2pm->A2pm) (middle of chain) => Two linked disacharide pentapeptide and tripeptide murein units (uncrosslinked, middle of chain) | periplasm | - | WP_013076137.1 or WP_041303933.1 or WP_052300619.1 or WP_052300675.1 | -
Murein lytic transglycosylase (murein4p3p) (periplasm) | Two linked disacharide tetrapeptide and tripeptide murein units (uncrosslinked, middle of chain) => N-Acetyl-D-glucosamine(anhydrous)N-Acetylmuramyl-tripeptide + N-Acetyl-D-glucosamine(anhydrous)N-Acetylmuramyl-tetrapeptide | periplasm | - | WP_013075155.1 or WP_013076369.1 or WP_083780289.1 | -

Subsystem: Murein Recycling